Protein lipoylation via endogenous pathway in Sphingobium chungbukense

Class: Protein modification. Proteins placed by automatic annotation (unreviewed entries).

Sub-pathway: protein N(6)-(lipoyl)lysine from octanoyl-[acyl-carrier-protein]
Step 1 of 2: lipoyl(octanoyl) transferase (EC 2.3.1.181). Genes: lipB (YP76_01840, A0A0M3AY02)
  octanoyl-[ACP] + L-lysyl-[protein] = N(6)-octanoyl-L-lysyl-[protein] + holo-[ACP] + H(+) [RHEA:17665]
Step 2 of 2: lipoyl synthase (EC 2.8.1.8). Genes: lipA (YP76_06540, A0A0M3ARQ5)
  [[Fe-S] cluster scaffold protein carrying a second [4Fe-4S](2+) cluster] + N(6)-octanoyl-L-lysyl-[protein] + 2 oxidized [2Fe-2S]-[ferredoxin] + 2 S-adenosyl-L-methionine + 4 H(+) = [[Fe-S] cluster scaffold protein] + N(6)-[(R)-dihydrolipoyl]-L-lysyl-[protein] + 4 Fe(3+) + 2 hydrogen sulfide + 2 5'-deoxyadenosine + 2 L-methionine + 2 reduced [2Fe-2S]-[ferredoxin] [RHEA:16585]
